Organism: Mycobacterium fragae. Proteins placed by automatic annotation (unreviewed entries).

Member: glutamate--cysteine ligase (EC 6.3.2.2). Genes: egtA (AWC06_06910, A0A1X1V5C1)
  L-cysteine + L-glutamate + ATP = gamma-L-glutamyl-L-cysteine + ADP + phosphate + H(+) [RHEA:13285]
Member: L-histidine N(alpha)-methyltransferase (EC 2.1.1.44). Genes: egtD (AWC06_06925, A0A1X1V5D6)
  L-histidine + 3 S-adenosyl-L-methionine = hercynine + 3 S-adenosyl-L-homocysteine + 3 H(+) [RHEA:38471]
Member: gamma-glutamyl hercynylcysteine S-oxide synthase (EC 1.14.99.50). Genes: egtB (AWC06_06915, A0A1X1V5G3)
  gamma-L-glutamyl-L-cysteine + hercynine + O2 = gamma-L-glutamyl-hercynylcysteine S-oxide + H2O [RHEA:42672]
Member: gamma-glutamyl hercynylcysteine S-oxide hydrolase (EC 3.5.1.118). Genes: egtC (AWC06_06920, A0A1X1V5F5)
  gamma-L-glutamyl-hercynylcysteine S-oxide + H2O = S-(hercyn-2-yl)-L-cysteine S-oxide + L-glutamate [RHEA:42684]
Member: hercynylcysteine S-oxide lyase (EC 4.4.1.36). Genes: egtE (AWC06_06930, A0A1X1V5C9)
  S-(hercyn-2-yl)-L-cysteine S-oxide + AH2 + H(+) = ergothioneine + pyruvate + A + NH4(+) [RHEA:42688]

Pathway: ergothioneine biosynthesis (amino-acid biosynthesis) in Mycobacterium fragae.
